Pathway: TGF-beta signaling pathway - Littorina saxatilis
KEGG pathway lsax04350
Organism: Littorina saxatilis (Eukaryotes > Animals > other Protostomes > Mollusks)
The steps and any description are KEGG's general ones. This genome's genes are matched to them by orthology.
Only part of this genome's gene assignments is listed here.
Class: Environmental Information Processing > Signal transduction

The transforming growth factor-beta (TGF-beta) family members, which include TGF-betas, activins and bone morphogenetic proteins (BMPs), are structurally related secreted cytokines found in species ranging from worms and insects to mammals. A wide spectrum of cellular functions such as proliferation, apoptosis, differentiation and migration are regulated by TGF-beta family members. TGF-beta family member binds to the Type II receptor and recruits Type I, whereby Type II receptor phosphorylates and activates Type I. The Type I receptor, in turn, phosphorylates receptor-activated Smads ( R-Smads: Smad1, Smad2, Smad3, Smad5, and Smad8). Once phosphorylated, R-Smads associate with the co-mediator Smad, Smad4, and the heteromeric complex then translocates into the nucleus. In the nucleus, Smad complexes activate specific genes through cooperative interactions with other DNA-binding and coactivator (or co-repressor) proteins.

## Interactions and regulation (reference wiring, genes placed by orthology)
- 138952720 [BMP4] activates 138959240 [BMPR1B].
- 138959240 [BMPR1B] activates 138968955 [SMAD5] by phosphorylation.
- 138959240 [BMPR1B] binds 138947410 [BMPR2] and 138950300 [NEO1].
- 138975412 [RGMA] binds 138959240 [BMPR1B].
- 138968955 [SMAD5] activates 138950722 [SMAD4].
- 138952940 [GREM] inhibits 138952720 [BMP4]/138979691 [BMP7].
- 138952720 [BMP4]/138979691 [BMP7] activates 138947410 [BMPR2].
- 138977892 [CHRD] inhibits 138952720 [BMP4]/138979691 [BMP7].
- 138959327 [NOG] inhibits 138952720 [BMP4]/138979691 [BMP7].
- 138981402 [BAMBI] inhibits 138959240 [BMPR1B].
- 138975942 [ERK] inhibits 138968955 [SMAD5] and 138951495 [SMAD3].
- 138951495 [SMAD3] activates 138950722 [SMAD4].
- 138975702 [TMEM53] inhibits 138968955 [SMAD5].
- 138964528 [LEMD3] inhibits 138968955 [SMAD5] and 138951495 [SMAD3].
- 138981402 [BAMBI] inhibits 138960344 [TGFBR1].
- 138960344 [TGFBR1] activates 138951495 [SMAD3] by phosphorylation.
- 138957292 [SMAD6] inhibits 138951495 [SMAD3] and 138968955 [SMAD5].
- 138957292 [SMAD6] binds 138958826 [SMURF].
- 138958826 [SMURF] inhibits 138960344 [TGFBR1].
- 138966541 [MADHIP] dissociates from 138951495 [SMAD3].
- The complex of 138950722 [SMAD4] + 138951495 [SMAD3] activates the complex of 138946278 [TFDP1] + 138969566 [E2F4_5] + 138959549 [RBL1].
- The complex of 138957657 [SKP1]/138971096 [SKP1] + 138947726 [CUL1] + 138968695 [RBX1] inhibits 138951495 [SMAD3].
- The complex of 138966438 [HDAC1_2] + 138951464 [SIN3A] inhibits 138950722 [SMAD4].
- 138972544 [PPP2R1]/138958918 [PPP2C] activates 138975741 [RPS6KB] by dephosphorylation.
- 138958024 [NODAL] activates 138947238 [ACVR2B].
- The complex of 138950722 [SMAD4] + 138951495 [SMAD3] induces expression of 138959158 [PITX2].

## Genes
- 138957657: S-phase kinase-associated protein 1-like [K03094]
- 138971096: S-phase kinase-associated protein 1 [K03094]
- 138947726: cullin 1 [K03347]
- 138972544: serine/threonine-protein phosphatase 2A regulatory subunit A [K03456]
- 138968695: E3 ubiquitin-protein ligase RBX1 [K03868; EC 2.3.2.32]
- 138975942: mitogen-activated protein kinase 1/3 [K04371; EC 2.7.11.24]
- 138958918: serine/threonine-protein phosphatase 2A catalytic subunit beta isoform [K04382; EC 3.1.3.16]
- 138968404: CREB-binding protein-like isoform X1 [K04498; EC 2.3.1.48]
- 138950722: mothers against decapentaplegic homolog 4 [K04501]
- 138967536: Rho-associated protein kinase 1 [K04514; EC 2.7.11.39]
- 138977892: chordin [K04657]
- 138959327: noggin [K04658]
- 138952720: bone morphogenetic protein 4 [K04662]
- 138958024: nodal [K04666]
- 138947410: bone morphogenetic protein receptor type-2 [K04671; EC 2.7.11.30]
- 138960344: TGF-beta receptor type-1 [K04674; EC 2.7.11.30]
- 138957292: mothers against decapentaplegic homolog 6 [K04677]
- 138958826: E3 ubiquitin ligase SMURF1/2 [K04678; EC 2.3.2.26]
- 138966541: MAD, mothers against decapentaplegic interacting protein [K04679]
- 138959549: retinoblastoma-like protein 1 [K04681]
- 138969566: transcription factor E2F5-like [K04682]
- 138946278: transcription factor Dp-1-like [K04683]
- 138959158: pituitary homeobox x-like [K04686]
- 138975741: ribosomal protein S6 kinase beta-2-like isoform X1 [K04688; EC 2.7.11.1]
- 138966438: histone deacetylase 1/2 [K06067; EC 3.5.1.98]
- 138950300: neogenin [K06766]
- 138981402: BMP and activin membrane-bound inhibitor [K10162]
- 138951464: paired amphipathic helix protein Sin3a [K11644]
- 138959240: bone morphogenetic protein receptor type-1B [K13578; EC 2.7.11.30]
- 138947238: activin receptor type-2B [K13596; EC 2.7.11.30]
- 138979691: bone morphogenetic protein 7 [K16621]
- 138968955: mothers against decapentaplegic homolog 5 [K16790]
- 138964528: inner nuclear membrane protein Man1 [K19410]
- 138975412: repulsive guidance molecule A [K23096]
- 138952940: gremlin [K23318]
- 138981480: thrombospondin type-1 domain-containing protein 4 [K23377]
- 138951495: mothers against decapentaplegic homolog 3 [K23605]
- 138975702: transmembrane protein 53-A-like [K28359]
